Glycolysis in Candidatus Dadabacteria bacterium

Genome GCA_014075295.1 (Other_Bacteria); 8 of 18 orthologous groups present.

- Pgi, Glucose-6-phosphate isomerase (COG0166; EC 5.3.1.9): GKS04_02670 (QMU56079.1, 567 aa)
  alpha-D-glucose 6-phosphate = beta-D-fructose 6-phosphate
- RbsK, 6-phosphofructokinase, ribokinase family (COG0524; EC 2.7.1.11): GKS04_02845 (QMU56113.1, 300 aa)
  beta-D-fructose 6-phosphate + ATP = beta-D-fructose 1,6-bisphosphate + ADP + H(+)
- FbaB, Fructose bisphosphate aldolase, class IA (COG1830; EC 4.1.2.13): GKS04_00690 (QMU56661.1, 352 aa)
  beta-D-fructose 1,6-bisphosphate = D-glyceraldehyde 3-phosphate + dihydroxyacetone phosphate
- TpiA, Triosephosphate isomerase (COG0149; EC 5.3.1.1): GKS04_02945 (QMU56129.1, 248 aa)
  D-glyceraldehyde 3-phosphate = dihydroxyacetone phosphate
- GapA, Glyceraldehyde-3-phosphate dehydrogenase (COG0057; EC 1.2.1.12): GKS04_00700 (QMU55714.1, 336 aa)
  D-glyceraldehyde 3-phosphate + phosphate + NAD(+) = (2R)-3-phospho-glyceroyl phosphate + NADH + H(+)
- Pgk, 3-phosphoglycerate kinase (COG0126; EC 2.7.2.3): GKS04_00695 (QMU56662.1, 394 aa)
  (2R)-3-phosphoglycerate + ATP = (2R)-3-phospho-glyceroyl phosphate + ADP
- ApgM, Phosphoglycerate mutase, BPG-independent, archaeal type (COG3635; EC 5.4.2.12): GKS04_01280 (QMU55823.1, 400 aa), GKS04_03595 (QMU56691.1, 408 aa)
  (2R)-2-phosphoglycerate = (2R)-3-phosphoglycerate
- Eno, Enolase (COG0148; EC 4.2.1.11): GKS04_05600 (QMU56591.1, 427 aa)
  (2R)-2-phosphoglycerate = phosphoenolpyruvate + H2O
Not found in this genome: Glk (COG0837), Hxk (COG5026), OxdD (COG2140), PfkA (COG0205), Pfk2 (COG4809), Fba (COG0191), Fba1 (COG3588), GpmA (COG0588), GpmI (COG0696), PykF (COG0469)
